A KEGG organism pathway
Organism: Syngnathus scovelli (Gulf pipefish) (Eukaryotes > Animals > Fishes > other Teleostei)
Genes are placed on KEGG's reference pathway by orthology. The organism may not use every step.

[Reactions]
* 2-Oxo-3-hydroxy-4-phosphobutanoate <=> O-Phospho-4-hydroxy-L-threonine. O-Phospho-4-hydroxy-L-threonine + 2-Oxoglutarate <=> 2-Oxo-3-hydroxy-4-phosphobutanoate + L-Glutamate (R05085, EC 2.6.1.52). Catalysed by phosphoserine aminotransferase: psat1 (125993552).
* Pyridoxine phosphate => Pyridoxal phosphate. Pyridoxine phosphate + Oxygen <=> Hydrogen peroxide + Pyridoxal phosphate (R00278, EC 1.4.3.5). Catalysed by pyridoxamine 5'-phosphate oxidase: pnpo (125991498).
* Pyridoxal => Pyridoxal phosphate. ATP + Pyridoxal <=> ADP + Pyridoxal phosphate (R00174, EC 2.7.1.35). Catalysed by pyridoxine kinase: pdxkb (125978128), 125974220.
* Pyridoxal phosphate => Pyridoxal. Pyridoxal phosphate + H2O <=> Pyridoxal + Orthophosphate (R00173, EC 3.1.3.74). Catalysed by pyridoxal phosphatase: 125994695, 125994696; pyridoxal phosphate phosphatase PHOSPHO2: phospho2 (125966729).
* Pyridoxine <=> Pyridoxal. Pyridoxine + Oxygen <=> Pyridoxal + Hydrogen peroxide (R01711, EC 1.4.3.5). Catalysed by pyridoxamine 5'-phosphate oxidase: pnpo.
* Pyridoxine => Pyridoxine phosphate. ATP + Pyridoxine <=> ADP + Pyridoxine phosphate (R01909, EC 2.7.1.35). Catalysed by pyridoxine kinase: pdxkb, 125974220.
* Pyridoxine phosphate => Pyridoxine. Pyridoxine + Orthophosphate <=> Pyridoxine phosphate + H2O (R01911, EC 3.1.3.74). Catalysed by pyridoxal phosphatase: 125994695, 125994696; pyridoxal phosphate phosphatase PHOSPHO2: phospho2.
* Pyridoxamine phosphate => Pyridoxal phosphate. Pyridoxamine phosphate + H2O + Oxygen <=> Pyridoxal phosphate + Ammonia + Hydrogen peroxide (R00277, EC 1.4.3.5). Catalysed by pyridoxamine 5'-phosphate oxidase: pnpo.
* Pyridoxamine <=> Pyridoxal. Pyridoxamine + H2O + Oxygen <=> Pyridoxal + Ammonia + Hydrogen peroxide (R01710, EC 1.4.3.5). Catalysed by pyridoxamine 5'-phosphate oxidase: pnpo.
* Pyridoxamine => Pyridoxamine phosphate. ATP + Pyridoxamine <=> ADP + Pyridoxamine phosphate (R02493, EC 2.7.1.35). Catalysed by pyridoxine kinase: pdxkb, 125974220.
* Pyridoxamine phosphate => Pyridoxamine. Pyridoxamine + Orthophosphate <=> Pyridoxamine phosphate + H2O (R02494, EC 3.1.3.74). Catalysed by pyridoxal phosphatase: 125994695, 125994696; pyridoxal phosphate phosphatase PHOSPHO2: phospho2.

[Compounds on the reference map, across all species]
Pyridoxal phosphate; L-Glutamine; D-Ribose 5-phosphate; D-Glyceraldehyde 3-phosphate; Succinate semialdehyde; Pyridoxal; Glycolaldehyde; D-Erythrose 4-phosphate; Pyridoxine; Pyridoxamine; Pyridoxine phosphate; Pyridoxamine phosphate; 4-Pyridoxate; 4-Pyridoxolactone; 2-(Acetamidomethylene)succinate; 3-Hydroxy-2-methylpyridine-5-carboxylate; 4-Phospho-D-erythronate; 2-(Hydroxymethyl)-4-oxobutanoate; 3-Hydroxy-2-methylpyridine-4,5-dicarboxylate; 2-(Hydroxymethyl)-3-(acetamidomethylene)succinate; 3-Hydroxy-4-hydroxymethyl-2-methylpyridine-5-carboxylate; 2-Methyl-3-hydroxy-5-formylpyridine-4-carboxylate; Isopyridoxal; 5-Pyridoxolactone; 2-Oxo-3-hydroxy-4-phosphobutanoate; O-Phospho-4-hydroxy-L-threonine; 4-Hydroxy-L-threonine; 2-Amino-3-oxo-4-phosphonooxybutyrate; 3-Amino-2-oxopropyl phosphate

This pathway is Vitamin B6 metabolism - Syngnathus scovelli (Gulf pipefish).
KEGG pathway sscv00750
Class: Metabolism > Metabolism of cofactors and vitamins

[Related pathways]
* Glycolysis / Gluconeogenesis; Pentose phosphate pathway; Glyoxylate and dicarboxylate metabolism; Butanoate metabolism; Thiamine metabolism
